Pathway: Aminobenzoate degradation - Georgenia sp. TF02-10
KEGG pathway gew00627
Organism: Georgenia sp. TF02-10 (Prokaryotes > Bacteria > Actinomycetota > Georgenia)
Projected from a reference pathway through KEGG orthologs, so not all of it need apply to this organism.
Only part of this genome's gene assignments is listed here.
Class: Metabolism > Xenobiotics biodegradation and metabolism

[Reactions]
* Benzamide => Benzoate. Benzamide + H2O <=> Benzoate + Ammonia (R05590, EC 3.5.1.4). Catalysed by amidase: MF406_17290.
